Pathway: Fatty acid degradation - Streptomyces aurantiacus
KEGG pathway sgm00071
Organism: Streptomyces aurantiacus (Prokaryotes > Bacteria > Actinomycetota > Streptomyces)
The steps and any description are KEGG's general ones. This genome's genes are matched to them by orthology.
Class: Metabolism > Lipid metabolism

[beta-Oxidation (module M00087, complete in this genome)]
1. Palmitoyl-CoA => trans-Hexadec-2-enoyl-CoA. Palmitoyl-CoA + FAD <=> trans-Hexadec-2-enoyl-CoA + FADH2 (R01279, EC 1.3.3.6, 1.3.8.7, 1.3.8.8). Catalysed by acyl-CoA oxidase: GCM10017557_33380; acyl-CoA dehydrogenase: GCM10017557_65860; long-chain-acyl-CoA dehydrogenase: GCM10017557_11780, GCM10017557_53070.
2. trans-Hexadec-2-enoyl-CoA <=> (S)-3-Hydroxyhexadecanoyl-CoA. (S)-3-Hydroxyhexadecanoyl-CoA <=> trans-Hexadec-2-enoyl-CoA + H2O (R04738, EC 4.2.1.17). Catalysed by enoyl-CoA hydratase: GCM10017557_24560; 3-hydroxyacyl-CoA dehydrogenase / enoyl-CoA hydratase / 3-hydroxybutyryl-CoA epimerase: GCM10017557_11760.
3. (S)-3-Hydroxyhexadecanoyl-CoA <=> 3-Oxopalmitoyl-CoA. (S)-3-Hydroxyhexadecanoyl-CoA + NAD+ <=> 3-Oxopalmitoyl-CoA + NADH + H+ (R04737, EC 1.1.1.35). Catalysed by 3-hydroxyacyl-CoA dehydrogenase / enoyl-CoA hydratase / 3-hydroxybutyryl-CoA epimerase: GCM10017557_11760.
4. 3-Oxopalmitoyl-CoA <=> Tetradecanoyl-CoA + Acetyl-CoA. Tetradecanoyl-CoA + Acetyl-CoA <=> CoA + 3-Oxopalmitoyl-CoA (R03991, EC 2.3.1.16). Catalysed by acetyl-CoA acyltransferase: GCM10017557_18260, fadA5 (GCM10017557_58220), atoB (GCM10017557_61940).
5. Tetradecanoyl-CoA => trans-Tetradec-2-enoyl-CoA. Tetradecanoyl-CoA + FAD <=> trans-Tetradec-2-enoyl-CoA + FADH2 (R03990, EC 1.3.3.6, 1.3.8.7, 1.3.8.8). Catalysed by acyl-CoA oxidase: GCM10017557_33380; acyl-CoA dehydrogenase: GCM10017557_65860; long-chain-acyl-CoA dehydrogenase: GCM10017557_11780, GCM10017557_53070.
6. trans-Tetradec-2-enoyl-CoA <=> (S)-3-Hydroxytetradecanoyl-CoA. (S)-3-Hydroxytetradecanoyl-CoA <=> trans-Tetradec-2-enoyl-CoA + H2O (R04740, EC 4.2.1.17). Catalysed by enoyl-CoA hydratase: GCM10017557_24560; 3-hydroxyacyl-CoA dehydrogenase / enoyl-CoA hydratase / 3-hydroxybutyryl-CoA epimerase: GCM10017557_11760.
7. (S)-3-Hydroxytetradecanoyl-CoA <=> 3-Oxotetradecanoyl-CoA. (S)-3-Hydroxytetradecanoyl-CoA + NAD+ <=> 3-Oxotetradecanoyl-CoA + NADH (R04739, EC 1.1.1.35). Catalysed by 3-hydroxyacyl-CoA dehydrogenase / enoyl-CoA hydratase / 3-hydroxybutyryl-CoA epimerase: GCM10017557_11760.
8. 3-Oxotetradecanoyl-CoA <=> Lauroyl-CoA + Acetyl-CoA. Lauroyl-CoA + Acetyl-CoA <=> CoA + 3-Oxotetradecanoyl-CoA (R03858, EC 2.3.1.16). Catalysed by acetyl-CoA acyltransferase: GCM10017557_18260, fadA5, atoB.
9. Lauroyl-CoA => 2-trans-Dodecenoyl-CoA. Lauroyl-CoA + FAD <=> 2-trans-Dodecenoyl-CoA + FADH2 (R03857, EC 1.3.3.6, 1.3.8.7, 1.3.8.8). Catalysed by acyl-CoA oxidase: GCM10017557_33380; acyl-CoA dehydrogenase: GCM10017557_65860; long-chain-acyl-CoA dehydrogenase: GCM10017557_11780, GCM10017557_53070.
10. 2-trans-Dodecenoyl-CoA <=> (S)-3-Hydroxydodecanoyl-CoA. (S)-3-Hydroxydodecanoyl-CoA <=> 2-trans-Dodecenoyl-CoA + H2O (R04170, EC 4.2.1.17). Catalysed by enoyl-CoA hydratase: GCM10017557_24560; 3-hydroxyacyl-CoA dehydrogenase / enoyl-CoA hydratase / 3-hydroxybutyryl-CoA epimerase: GCM10017557_11760.
11. (S)-3-Hydroxydodecanoyl-CoA <=> 3-Oxododecanoyl-CoA. (S)-3-Hydroxydodecanoyl-CoA + NAD+ <=> 3-Oxododecanoyl-CoA + NADH + H+ (R04741, EC 1.1.1.35). Catalysed by 3-hydroxyacyl-CoA dehydrogenase / enoyl-CoA hydratase / 3-hydroxybutyryl-CoA epimerase: GCM10017557_11760.
12. 3-Oxododecanoyl-CoA <=> Decanoyl-CoA + Acetyl-CoA. Decanoyl-CoA + Acetyl-CoA <=> CoA + 3-Oxododecanoyl-CoA (R04742, EC 2.3.1.16). Catalysed by acetyl-CoA acyltransferase: GCM10017557_18260, fadA5, atoB.
13. Decanoyl-CoA => trans-Dec-2-enoyl-CoA. Decanoyl-CoA + FAD <=> trans-Dec-2-enoyl-CoA + FADH2 (R04754, EC 1.3.3.6, 1.3.8.7, 1.3.8.8). Catalysed by acyl-CoA oxidase: GCM10017557_33380; acyl-CoA dehydrogenase: GCM10017557_65860; long-chain-acyl-CoA dehydrogenase: GCM10017557_11780, GCM10017557_53070.
14. trans-Dec-2-enoyl-CoA <=> (S)-Hydroxydecanoyl-CoA. (S)-Hydroxydecanoyl-CoA <=> trans-Dec-2-enoyl-CoA + H2O (R04744, EC 4.2.1.17). Catalysed by enoyl-CoA hydratase: GCM10017557_24560; 3-hydroxyacyl-CoA dehydrogenase / enoyl-CoA hydratase / 3-hydroxybutyryl-CoA epimerase: GCM10017557_11760.
15. (S)-Hydroxydecanoyl-CoA <=> 3-Oxodecanoyl-CoA. Reaction R04743. No gene is listed for this step.
16. 3-Oxodecanoyl-CoA <=> Octanoyl-CoA + Acetyl-CoA. Octanoyl-CoA + Acetyl-CoA <=> CoA + 3-Oxodecanoyl-CoA (R03778, EC 2.3.1.16). Catalysed by acetyl-CoA acyltransferase: GCM10017557_18260, fadA5, atoB.
17. Octanoyl-CoA => trans-Oct-2-enoyl-CoA. Octanoyl-CoA + FAD <=> trans-Oct-2-enoyl-CoA + FADH2 (R03777, EC 1.3.3.6, 1.3.8.7, 1.3.8.8). Catalysed by acyl-CoA oxidase: GCM10017557_33380; acyl-CoA dehydrogenase: GCM10017557_65860; long-chain-acyl-CoA dehydrogenase: GCM10017557_11780, GCM10017557_53070.
18. trans-Oct-2-enoyl-CoA <=> (S)-3-Hydroxyoctanoyl-CoA. (S)-3-Hydroxyoctanoyl-CoA <=> trans-Oct-2-enoyl-CoA + H2O (R04746, EC 4.2.1.17). Catalysed by enoyl-CoA hydratase: GCM10017557_24560; 3-hydroxyacyl-CoA dehydrogenase / enoyl-CoA hydratase / 3-hydroxybutyryl-CoA epimerase: GCM10017557_11760.
19. (S)-3-Hydroxyoctanoyl-CoA <=> 3-Oxooctanoyl-CoA. (S)-3-Hydroxyoctanoyl-CoA + NAD+ <=> 3-Oxooctanoyl-CoA + NADH + H+ (R04745, EC 1.1.1.35). Catalysed by 3-hydroxyacyl-CoA dehydrogenase / enoyl-CoA hydratase / 3-hydroxybutyryl-CoA epimerase: GCM10017557_11760.
20. 3-Oxooctanoyl-CoA <=> Hexanoyl-CoA + Acetyl-CoA. Hexanoyl-CoA + Acetyl-CoA <=> CoA + 3-Oxooctanoyl-CoA (R04747, EC 2.3.1.16). Catalysed by acetyl-CoA acyltransferase: GCM10017557_18260, fadA5, atoB.
21. Hexanoyl-CoA => trans-Hex-2-enoyl-CoA. Hexanoyl-CoA + FAD <=> trans-Hex-2-enoyl-CoA + FADH2 (R04751, EC 1.3.3.6, 1.3.8.7, 1.3.8.8). Catalysed by acyl-CoA oxidase: GCM10017557_33380; acyl-CoA dehydrogenase: GCM10017557_65860; long-chain-acyl-CoA dehydrogenase: GCM10017557_11780, GCM10017557_53070.
22. trans-Hex-2-enoyl-CoA <=> (S)-Hydroxyhexanoyl-CoA. (S)-Hydroxyhexanoyl-CoA <=> trans-Hex-2-enoyl-CoA + H2O (R04749, EC 4.2.1.17). Catalysed by enoyl-CoA hydratase: GCM10017557_24560; 3-hydroxyacyl-CoA dehydrogenase / enoyl-CoA hydratase / 3-hydroxybutyryl-CoA epimerase: GCM10017557_11760.
23. (S)-Hydroxyhexanoyl-CoA <=> 3-Oxohexanoyl-CoA. (S)-Hydroxyhexanoyl-CoA + NAD+ <=> 3-Oxohexanoyl-CoA + NADH + H+ (R04748, EC 1.1.1.35). Catalysed by 3-hydroxyacyl-CoA dehydrogenase / enoyl-CoA hydratase / 3-hydroxybutyryl-CoA epimerase: GCM10017557_11760.
24. 3-Oxohexanoyl-CoA <=> Butanoyl-CoA + Acetyl-CoA. Acetyl-CoA + Butanoyl-CoA <=> CoA + 3-Oxohexanoyl-CoA (R01177, EC 2.3.1.16, 2.3.1.9). Catalysed by acetyl-CoA C-acetyltransferase: GCM10017557_11770, GCM10017557_25210, GCM10017557_32010, atoB (GCM10017557_76150), fadA5, atoB; acetyl-CoA acyltransferase: GCM10017557_18260, fadA5, atoB.
25. Butanoyl-CoA => Crotonoyl-CoA. Butanoyl-CoA + FAD <=> FADH2 + Crotonoyl-CoA (R01175, EC 1.3.3.6, 1.3.8.7). Catalysed by acyl-CoA oxidase: GCM10017557_33380; acyl-CoA dehydrogenase: GCM10017557_65860.
26. Crotonoyl-CoA <=> (S)-3-Hydroxybutanoyl-CoA. (S)-3-Hydroxybutanoyl-CoA <=> Crotonoyl-CoA + H2O (R03026, EC 4.2.1.17). Catalysed by enoyl-CoA hydratase: GCM10017557_24560; 3-hydroxyacyl-CoA dehydrogenase / enoyl-CoA hydratase / 3-hydroxybutyryl-CoA epimerase: GCM10017557_11760.
27. (S)-3-Hydroxybutanoyl-CoA <=> Acetoacetyl-CoA. (S)-3-Hydroxybutanoyl-CoA + NAD+ <=> Acetoacetyl-CoA + NADH + H+ (R01975, EC 1.1.1.35). Catalysed by 3-hydroxyacyl-CoA dehydrogenase / enoyl-CoA hydratase / 3-hydroxybutyryl-CoA epimerase: GCM10017557_11760.
28. Acetoacetyl-CoA <=> Acetyl-CoA. 2 Acetyl-CoA <=> CoA + Acetoacetyl-CoA (R00238, EC 2.3.1.16, 2.3.1.9). Catalysed by acetyl-CoA C-acetyltransferase: GCM10017557_11770, GCM10017557_25210, GCM10017557_32010, atoB, fadA5; acetyl-CoA acyltransferase: GCM10017557_18260, fadA5, atoB.

[Further reactions]
* Hexadecanoic acid <=> Palmitoyl-CoA. ATP + Hexadecanoic acid + CoA <=> AMP + Palmitoyl-CoA + Diphosphate (R01280, EC 6.2.1.3). Catalysed by long-chain-fatty-acid---CoA ligase: GCM10017557_13540, GCM10017557_47900, GCM10017557_55780, GCM10017557_60670, GCM10017557_65810, GCM10017557_73910, GCM10017557_76060, GCM10017557_77220.
* (S)-3-Hydroxybutanoyl-CoA <=> (R)-3-Hydroxybutanoyl-CoA (R03276, EC 5.1.2.3). Catalysed by 3-hydroxyacyl-CoA dehydrogenase / enoyl-CoA hydratase / 3-hydroxybutyryl-CoA epimerase: GCM10017557_11760.
* Glutaryl-CoA => Crotonoyl-CoA. Glutaryl-CoA + FAD <=> FADH2 + Crotonoyl-CoA + CO2 (R02487, EC 1.3.8.6). Catalysed by glutaryl-CoA dehydrogenase: GCM10017557_65200.
* Primary alcohol <=> Aldehyde. Primary alcohol + NAD+ <=> Aldehyde + NADH + H+ (R00623, EC 1.1.1.1). Catalysed by S-(hydroxymethyl)glutathione dehydrogenase / alcohol dehydrogenase: GCM10017557_04050, GCM10017557_58620, GCM10017557_65650; alcohol dehydrogenase, propanol-preferring: GCM10017557_53780.
* Aldehyde <=> Fatty acid. Aldehyde + NAD+ + H2O <=> Fatty acid + NADH + H+ (R00631, EC 1.2.1.3). Catalysed by aldehyde dehydrogenase (NAD+): GCM10017557_00500, GCM10017557_29770, GCM10017557_46320, GCM10017557_58430, GCM10017557_65640.
* Oxidized rubredoxin => Reduced rubredoxin. 2 Reduced rubredoxin + NAD+ + H+ <=> 2 Oxidized rubredoxin + NADH (R02000, EC 1.18.1.3). Catalysed by 3-phenylpropionate/trans-cinnamate dioxygenase ferredoxin reductase component: GCM10017557_56730, GCM10017557_60900.

[Compounds on the reference map, across all species]
CoA; Acetyl-CoA; Aldehyde; Butanoyl-CoA; Palmitoyl-CoA; Fatty acid; Primary alcohol; Acyl-carrier protein; Hexadecanoic acid; Acetoacetyl-CoA; Reduced rubredoxin; Oxidized rubredoxin; Glutarate; Hexadecanal; Glutaryl-CoA; Long-chain fatty acid; 1-Hexadecanol; Crotonoyl-CoA; (S)-3-Hydroxybutanoyl-CoA; Alkane; Lauroyl-CoA; Octanoyl-CoA; Tetradecanoyl-CoA; L-Palmitoylcarnitine; 2-trans-Dodecenoyl-CoA; omega-Hydroxy fatty acid; (R)-3-Hydroxybutanoyl-CoA; alpha-Hydroxy fatty acid; (S)-3-Hydroxyhexadecanoyl-CoA; 3-Oxopalmitoyl-CoA; (S)-3-Hydroxytetradecanoyl-CoA; 3-Oxotetradecanoyl-CoA; (S)-3-Hydroxydodecanoyl-CoA; 3-Oxododecanoyl-CoA; (S)-Hydroxydecanoyl-CoA; 3-Oxodecanoyl-CoA; (S)-3-Hydroxyoctanoyl-CoA; 3-Oxooctanoyl-CoA; (S)-Hydroxyhexanoyl-CoA; 3-Oxohexanoyl-CoA; Hexanoyl-CoA; trans-Hex-2-enoyl-CoA; trans-Hexadec-2-enoyl-CoA; trans-Tetradec-2-enoyl-CoA; Decanoyl-CoA; trans-Dec-2-enoyl-CoA; trans-Oct-2-enoyl-CoA; trans,cis-Lauro-2,6-dienoyl-CoA; cis,cis-3,6-Dodecadienoyl-CoA; Long-chain acyl-[acyl-carrier protein]

[Modules complete in this genome]
* beta-Oxidation, acyl-CoA synthesis (M00086)
* beta-Oxidation (M00087)

[Related pathways]
* Citrate cycle (TCA cycle); Fatty acid biosynthesis; Glycerolipid metabolism; Glyoxylate and dicarboxylate metabolism; Butanoate metabolism
